Vesicle trafficking > Golgi-ER retrograde trafficking > protein cargo receptor activities > cargo receptor (ERV-A)
Amborella trichopoda, MapMan bin assignment (PLAZA 5.0)

Identifier: 22.2.2.1
Parent bin: Vesicle trafficking > Golgi-ER retrograde trafficking > protein cargo receptor activities

Genes assigned to this bin (2):
- ATR0564G379
- ATR0749G007
